Succinyl-CoA degradation in Myotis myotis

Class: Ketone metabolism. Proteins placed by automatic annotation (unreviewed entries).

Sub-pathway: acetoacetyl-CoA from succinyl-CoA
Step 1 of 1: 3-oxoacid CoA-transferase (EC 2.8.3.5). Genes: mMyoMyo1_014668 (A0A7J7Y1I2)
  a 3-oxo acid + succinyl-CoA = a 3-oxoacyl-CoA + succinate [RHEA:24564]
  acetoacetate + succinyl-CoA = acetoacetyl-CoA + succinate [RHEA:25480]
